Organism: Salmo trutta. Proteins placed by automatic annotation (unreviewed entries).

Member: leukotriene-A4 hydrolase (EC 3.3.2.6). Genes: LTA4H (A0A673W7R0)
  leukotriene A4 + H2O = leukotriene B4 [RHEA:22324]

Pathway: leukotriene B4 biosynthesis (lipid metabolism) in Salmo trutta.
